A KEGG organism pathway
Organism: Auricularia subglabra (Eukaryotes > Fungi > Basidiomycetes > Agaricomycetes)
Genes are placed on KEGG's reference pathway by orthology. The organism may not use every step.

## Reaction sequence 1 (genes listed for only part of it)
(1) Palmitoyl-CoA => trans-Hexadec-2-enoyl-CoA. Palmitoyl-CoA + FAD <=> trans-Hexadec-2-enoyl-CoA + FADH2 (R01279, EC 1.3.3.6, 1.3.8.7). Catalysed by acyl-CoA oxidase: AURDEDRAFT_126490, AURDEDRAFT_142427, AURDEDRAFT_92585, AURDEDRAFT_99960; acyl-CoA dehydrogenase: AURDEDRAFT_110573.
(2) trans-Hexadec-2-enoyl-CoA <=> (S)-3-Hydroxyhexadecanoyl-CoA. (S)-3-Hydroxyhexadecanoyl-CoA <=> trans-Hexadec-2-enoyl-CoA + H2O (R04738, EC 4.2.1.17). Catalysed by enoyl-CoA hydratase: AURDEDRAFT_143741, AURDEDRAFT_89455.
(3) (S)-3-Hydroxyhexadecanoyl-CoA <=> 3-Oxopalmitoyl-CoA. Reaction R04737. No gene is listed for this step.
(4) 3-Oxopalmitoyl-CoA <=> Tetradecanoyl-CoA + Acetyl-CoA. Tetradecanoyl-CoA + Acetyl-CoA <=> CoA + 3-Oxopalmitoyl-CoA (R03991, EC 2.3.1.16). Catalysed by acetyl-CoA acyltransferase 1: AURDEDRAFT_109803, AURDEDRAFT_110204, AURDEDRAFT_114070.
(5) Tetradecanoyl-CoA => trans-Tetradec-2-enoyl-CoA. Tetradecanoyl-CoA + FAD <=> trans-Tetradec-2-enoyl-CoA + FADH2 (R03990, EC 1.3.3.6, 1.3.8.7). Catalysed by acyl-CoA oxidase: AURDEDRAFT_126490, AURDEDRAFT_142427, AURDEDRAFT_92585, AURDEDRAFT_99960; acyl-CoA dehydrogenase: AURDEDRAFT_110573.
(6) trans-Tetradec-2-enoyl-CoA <=> (S)-3-Hydroxytetradecanoyl-CoA. (S)-3-Hydroxytetradecanoyl-CoA <=> trans-Tetradec-2-enoyl-CoA + H2O (R04740, EC 4.2.1.17). Catalysed by enoyl-CoA hydratase: AURDEDRAFT_143741, AURDEDRAFT_89455.
(7) (S)-3-Hydroxytetradecanoyl-CoA <=> 3-Oxotetradecanoyl-CoA. Reaction R04739. No gene is listed for this step.
(8) 3-Oxotetradecanoyl-CoA <=> Lauroyl-CoA + Acetyl-CoA. Lauroyl-CoA + Acetyl-CoA <=> CoA + 3-Oxotetradecanoyl-CoA (R03858, EC 2.3.1.16). Catalysed by acetyl-CoA acyltransferase 1: AURDEDRAFT_109803, AURDEDRAFT_110204, AURDEDRAFT_114070.
(9) Lauroyl-CoA => 2-trans-Dodecenoyl-CoA. Lauroyl-CoA + FAD <=> 2-trans-Dodecenoyl-CoA + FADH2 (R03857, EC 1.3.3.6, 1.3.8.7). Catalysed by acyl-CoA oxidase: AURDEDRAFT_126490, AURDEDRAFT_142427, AURDEDRAFT_92585, AURDEDRAFT_99960; acyl-CoA dehydrogenase: AURDEDRAFT_110573.
(10) 2-trans-Dodecenoyl-CoA <=> (S)-3-Hydroxydodecanoyl-CoA. (S)-3-Hydroxydodecanoyl-CoA <=> 2-trans-Dodecenoyl-CoA + H2O (R04170, EC 4.2.1.17). Catalysed by enoyl-CoA hydratase: AURDEDRAFT_143741, AURDEDRAFT_89455.
(11) (S)-3-Hydroxydodecanoyl-CoA <=> 3-Oxododecanoyl-CoA. Reaction R04741. No gene is listed for this step.
(12) 3-Oxododecanoyl-CoA <=> Decanoyl-CoA + Acetyl-CoA. Decanoyl-CoA + Acetyl-CoA <=> CoA + 3-Oxododecanoyl-CoA (R04742, EC 2.3.1.16). Catalysed by acetyl-CoA acyltransferase 1: AURDEDRAFT_109803, AURDEDRAFT_110204, AURDEDRAFT_114070.
(13) Decanoyl-CoA => trans-Dec-2-enoyl-CoA. Decanoyl-CoA + FAD <=> trans-Dec-2-enoyl-CoA + FADH2 (R04754, EC 1.3.3.6, 1.3.8.7). Catalysed by acyl-CoA oxidase: AURDEDRAFT_126490, AURDEDRAFT_142427, AURDEDRAFT_92585, AURDEDRAFT_99960; acyl-CoA dehydrogenase: AURDEDRAFT_110573.
(14) trans-Dec-2-enoyl-CoA <=> (S)-Hydroxydecanoyl-CoA. (S)-Hydroxydecanoyl-CoA <=> trans-Dec-2-enoyl-CoA + H2O (R04744, EC 4.2.1.17). Catalysed by enoyl-CoA hydratase: AURDEDRAFT_143741, AURDEDRAFT_89455.
(15) (S)-Hydroxydecanoyl-CoA <=> 3-Oxodecanoyl-CoA. Reaction R04743. No gene is listed for this step.
(16) 3-Oxodecanoyl-CoA <=> Octanoyl-CoA + Acetyl-CoA. Octanoyl-CoA + Acetyl-CoA <=> CoA + 3-Oxodecanoyl-CoA (R03778, EC 2.3.1.16). Catalysed by acetyl-CoA acyltransferase 1: AURDEDRAFT_109803, AURDEDRAFT_110204, AURDEDRAFT_114070.
(17) Octanoyl-CoA => trans-Oct-2-enoyl-CoA. Octanoyl-CoA + FAD <=> trans-Oct-2-enoyl-CoA + FADH2 (R03777, EC 1.3.3.6, 1.3.8.7). Catalysed by acyl-CoA oxidase: AURDEDRAFT_126490, AURDEDRAFT_142427, AURDEDRAFT_92585, AURDEDRAFT_99960; acyl-CoA dehydrogenase: AURDEDRAFT_110573.
(18) trans-Oct-2-enoyl-CoA <=> (S)-3-Hydroxyoctanoyl-CoA. (S)-3-Hydroxyoctanoyl-CoA <=> trans-Oct-2-enoyl-CoA + H2O (R04746, EC 4.2.1.17). Catalysed by enoyl-CoA hydratase: AURDEDRAFT_143741, AURDEDRAFT_89455.
(19) (S)-3-Hydroxyoctanoyl-CoA <=> 3-Oxooctanoyl-CoA. Reaction R04745. No gene is listed for this step.
(20) 3-Oxooctanoyl-CoA <=> Hexanoyl-CoA + Acetyl-CoA. Hexanoyl-CoA + Acetyl-CoA <=> CoA + 3-Oxooctanoyl-CoA (R04747, EC 2.3.1.16). Catalysed by acetyl-CoA acyltransferase 1: AURDEDRAFT_109803, AURDEDRAFT_110204, AURDEDRAFT_114070.
(21) Hexanoyl-CoA => trans-Hex-2-enoyl-CoA. Hexanoyl-CoA + FAD <=> trans-Hex-2-enoyl-CoA + FADH2 (R04751, EC 1.3.3.6, 1.3.8.5, 1.3.8.7). Catalysed by acyl-CoA oxidase: AURDEDRAFT_126490, AURDEDRAFT_142427, AURDEDRAFT_92585, AURDEDRAFT_99960; acyl-CoA dehydrogenase: AURDEDRAFT_110573; short-chain 2-methylacyl-CoA dehydrogenase: AURDEDRAFT_143192.
(22) trans-Hex-2-enoyl-CoA <=> (S)-Hydroxyhexanoyl-CoA. (S)-Hydroxyhexanoyl-CoA <=> trans-Hex-2-enoyl-CoA + H2O (R04749, EC 4.2.1.17). Catalysed by enoyl-CoA hydratase: AURDEDRAFT_143741, AURDEDRAFT_89455.
(23) (S)-Hydroxyhexanoyl-CoA <=> 3-Oxohexanoyl-CoA. Reaction R04748. No gene is listed for this step.
(24) 3-Oxohexanoyl-CoA <=> Butanoyl-CoA + Acetyl-CoA. Acetyl-CoA + Butanoyl-CoA <=> CoA + 3-Oxohexanoyl-CoA (R01177, EC 2.3.1.16, 2.3.1.9). Catalysed by acetyl-CoA C-acetyltransferase: AURDEDRAFT_110683; acetyl-CoA acyltransferase 1: AURDEDRAFT_109803, AURDEDRAFT_110204, AURDEDRAFT_114070.
(25) Butanoyl-CoA => Crotonoyl-CoA. Butanoyl-CoA + FAD <=> FADH2 + Crotonoyl-CoA (R01175, EC 1.3.3.6, 1.3.8.7). Catalysed by acyl-CoA oxidase: AURDEDRAFT_126490, AURDEDRAFT_142427, AURDEDRAFT_92585, AURDEDRAFT_99960; acyl-CoA dehydrogenase: AURDEDRAFT_110573; short-chain 2-methylacyl-CoA dehydrogenase: AURDEDRAFT_143192.
(26) Crotonoyl-CoA <=> (S)-3-Hydroxybutanoyl-CoA. (S)-3-Hydroxybutanoyl-CoA <=> Crotonoyl-CoA + H2O (R03026, EC 4.2.1.17). Catalysed by enoyl-CoA hydratase: AURDEDRAFT_143741, AURDEDRAFT_89455.
(27) (S)-3-Hydroxybutanoyl-CoA <=> Acetoacetyl-CoA. Reaction R01975. No gene is listed for this step.
(28) Acetoacetyl-CoA <=> Acetyl-CoA. 2 Acetyl-CoA <=> CoA + Acetoacetyl-CoA (R00238, EC 2.3.1.16, 2.3.1.9). Catalysed by acetyl-CoA C-acetyltransferase: AURDEDRAFT_110683; acetyl-CoA acyltransferase 1: AURDEDRAFT_109803, AURDEDRAFT_110204, AURDEDRAFT_114070.

## Further reactions
  Hexadecanoic acid <=> Palmitoyl-CoA. ATP + Hexadecanoic acid + CoA <=> AMP + Palmitoyl-CoA + Diphosphate (R01280, EC 6.2.1.3). Catalysed by long-chain-fatty-acid---CoA ligase: AURDEDRAFT_114385, AURDEDRAFT_114490, AURDEDRAFT_133762.
  Glutaryl-CoA => Crotonoyl-CoA. Glutaryl-CoA + FAD <=> FADH2 + Crotonoyl-CoA + CO2 (R02487, EC 1.3.8.6). Catalysed by glutaryl-CoA dehydrogenase: AURDEDRAFT_109698.
  Primary alcohol <=> Aldehyde. Primary alcohol + NAD+ <=> Aldehyde + NADH + H+ (R00623, EC 1.1.1.1). Catalysed by S-(hydroxymethyl)glutathione dehydrogenase / alcohol dehydrogenase: AURDEDRAFT_80845; alcohol dehydrogenase, propanol-preferring: AURDEDRAFT_114876, AURDEDRAFT_182255.
  Aldehyde <=> Fatty acid. Aldehyde + NAD+ + H2O <=> Fatty acid + NADH + H+ (R00631, EC 1.2.1.3). Catalysed by aldehyde dehydrogenase (NAD+): AURDEDRAFT_105334, AURDEDRAFT_112300, AURDEDRAFT_116280, AURDEDRAFT_180223; aldehyde dehydrogenase family 7 member A1: AURDEDRAFT_82786.
  Fatty acid => alpha-Hydroxy fatty acid. [Reduced NADPH---hemoprotein reductase] + Fatty acid + Oxygen <=> alpha-Hydroxy fatty acid + [Oxidized NADPH---hemoprotein reductase] + H2O (R04121, EC 1.14.14.1). Catalysed by cytochrome P450 / NADPH-cytochrome P450 reductase: AURDEDRAFT_155966, AURDEDRAFT_179409, AURDEDRAFT_183252, AURDEDRAFT_185941, AURDEDRAFT_51254, AURDEDRAFT_64284, AURDEDRAFT_79005.

This pathway is Fatty acid degradation - Auricularia subglabra.
KEGG pathway adl00071
Class: Metabolism > Lipid metabolism

## Modules complete in this genome
  beta-Oxidation, acyl-CoA synthesis (M00086)
